L-methionine biosynthesis via de novo pathway in Flavobacterium defluvii

Class: Amino-acid biosynthesis. Proteins placed by automatic annotation (unreviewed entries).

Sub-pathway: L-homocysteine from O-succinyl-L-homoserine
Step 1 of 1. Genes: metZ (SAMN05443663_101428, A0A1M5FDC9)
  O-succinyl-L-homoserine + hydrogen sulfide = L-homocysteine + succinate [RHEA:27826]

Sub-pathway: L-homoserine from L-aspartate
Step 1 of 3: aspartate kinase (EC 2.7.2.4). Genes: SAMN05443663_103503 (A0A1M5LZD1)
  L-aspartate + ATP = 4-phospho-L-aspartate + ADP [RHEA:23776]
Step 1 of 3: aspartate kinase (EC 2.7.2.4); homoserine dehydrogenase (EC 1.1.1.3). Genes: SAMN05443663_101430 (A0A1M5FCJ4), SAMN05443663_102189 (A0A1M5HXX1)
  L-aspartate + ATP = 4-phospho-L-aspartate + ADP [RHEA:23776]
  L-homoserine + NAD(+) = L-aspartate 4-semialdehyde + NADH + H(+) [RHEA:15757]
  L-homoserine + NADP(+) = L-aspartate 4-semialdehyde + NADPH + H(+) [RHEA:15761]
Step 2 of 3: aspartate-semialdehyde dehydrogenase (EC 1.2.1.11). Genes: asd (SAMN05443663_101610, A0A1M5FUE8)
  L-aspartate 4-semialdehyde + phosphate + NADP(+) = 4-phospho-L-aspartate + NADPH + H(+) [RHEA:24284]
Step 3 of 3: homoserine dehydrogenase (EC 1.1.1.3). Genes: SAMN05443663_101434 (A0A1M5FCS5)
  L-homoserine + NADP(+) = L-aspartate 4-semialdehyde + NADPH + H(+) [RHEA:15761]

Sub-pathway: L-methionine from L-homocysteine (MetE route)
Step 1 of 1: 5-methyltetrahydropteroyltriglutamate--homocysteine S-methyltransferase (EC 2.1.1.14). Genes: metE (SAMN05443663_101404, A0A1M5FA29)
  5-methyltetrahydropteroyltri-L-glutamate + L-homocysteine = tetrahydropteroyltri-L-glutamate + L-methionine [RHEA:21196]

Sub-pathway: L-methionine from L-homocysteine (MetH route)
Step 1 of 1: methionine synthase (EC 2.1.1.13). Genes: SAMN05443663_101411 (A0A1M5FAL3)
  (6S)-5-methyl-5,6,7,8-tetrahydrofolate + L-homocysteine = (6S)-5,6,7,8-tetrahydrofolate + L-methionine [RHEA:11172]
